# Colorectal cancer - Crocuta crocuta (spotted hyena)
KEGG pathway ccru05210
Organism: Crocuta crocuta (spotted hyena) (Eukaryotes > Animals > Mammals > Carnivora)
Derived from the reference map by orthology, which does not show that the pathway is active here.
Only part of this genome's gene assignments is listed here.
Class: Human Diseases > Cancer: specific types

Interactions and regulation (reference wiring, genes placed by orthology)
* Key: -> activation, -| inhibition, => induced expression, =| repressed expression, --- binding, -+- dissociation, ..> indirect effect, -/- lost interaction, ... state change.
* GSK3B -/- CTNNB1
* CTNNB1 -> TCF7/TCF7L2
* TCF7/TCF7L2 => MYC; CCND1
* KRAS -> PIK3CB group (PIK3CB, PIK3CD, PIK3CA, PIK3R3, PIK3R1, PIK3R2); BRAF/RAF1/ARAF; RALGDS
* PIK3CB group -> AKT3/AKT2/AKT1
* AKT3/AKT2/AKT1 phosphorylates GSK3B, BAD and CASP9
* BRAF/RAF1/ARAF phosphorylates MAP2K1/MAP2K2
* MAP2K1/MAP2K2 phosphorylates MAPK1/MAPK3
* MAPK1/MAPK3 phosphorylates JUN, FOS and MYC
* MYC => CCND1
* FOS => CCND1
* JUN => CCND1
* RALGDS -> RALA/RALB
* RALA/RALB -> RAC1/RAC2/RHOA
* RAC1/RAC2/RHOA -> MAPK9/MAPK8/MAPK10
* the complex of TGFBR1 + TGFBR2 -/- SMAD2/SMAD3
* SMAD2/SMAD3 --- SMAD4
* CASP3 -> DCC
* DCC -/- the complex of CASP9 + APPL1
* the complex of CASP9 + APPL1 -/- CASP3
* BAX -| BCL2
* EGF -> EGFR
* EGFR -> GRB2
* EGFR -> PIK3CB group (indirect effect)
* GRB2 -> SOS2/SOS1
* SOS2/SOS1 -> HRAS/KRAS/NRAS
* HRAS/KRAS/NRAS -> BRAF/RAF1/ARAF
* BRAF/RAF1/ARAF -> MAP2K1/MAP2K2 (phosphorylation)
* MAP2K1/MAP2K2 -> MAPK1/MAPK3 (phosphorylation)
* PIK3CB group -> Phosphatidylinositol-3,4,5-trisphosphate
* Phosphatidylinositol-3,4,5-trisphosphate -> AKT3/AKT2/AKT1
* AKT3/AKT2/AKT1 -> MTOR
* MTOR -> RPS6KB1/RPS6KB2
* BCL2L11 -| BCL2
* BAD -| BCL2
* BBC3 -| BCL2
* TP53 -/- CDKN1A; GADD45G/GADD45B/GADD45A; BAX; BAK1; DDB2; POLK
* EREG -> EGFR
* AREG -> EGFR

Genes
* PIK3CB (144225483): phosphatidylinositol-4,5-bisphosphate 3-kinase catalytic subunit alpha/beta/delta [K00922; EC 2.7.1.153]
* PIK3CD (144231399): phosphatidylinositol-4,5-bisphosphate 3-kinase catalytic subunit alpha/beta/delta [K00922; EC 2.7.1.153]
* PIK3CA (144236923): phosphatidylinositol-4,5-bisphosphate 3-kinase catalytic subunit alpha/beta/delta [K00922; EC 2.7.1.153]
* APC (144225929): adenomatosis polyposis coli protein [K02085]
* APC2 (144228712): adenomatosis polyposis coli protein [K02085]
* CTNNB1 (144223567): catenin beta 1 [K02105]
* AXIN1 (144230391): axin 1 [K02157]
* BAD (144227929): Bcl-2-antagonist of cell death [K02158]
* BAX (144217673): apoptosis regulator BAX [K02159]
* BCL2 (144242671): apoptosis regulator Bcl-2 [K02161]
* CASP3 (144229922): caspase 3 [K02187; EC 3.4.22.56]
* TCF7 (144235191): transcription factor 7 [K02620]
* PIK3R3 (144221580): phosphoinositide-3-kinase regulatory subunit alpha/beta/delta [K02649]
* PIK3R1 (144239466): phosphoinositide-3-kinase regulatory subunit alpha/beta/delta [K02649]
* PIK3R2 (144242202): phosphoinositide-3-kinase regulatory subunit alpha/beta/delta [K02649]
* HRAS (144239339): GTPase HRas [K02833]
* GSK3B (144242007): glycogen synthase kinase 3 beta [K03083; EC 2.7.11.26]
* SOS2 (144229239): son of sevenless [K03099]
* SOS1 (144231699): son of sevenless [K03099]
* POLK (144228109): DNA polymerase kappa [K03511; EC 2.7.7.7]
* EGF (144243413): epidermal growth factor [K04357]
* EGFR (144232991): epidermal growth factor receptor [K04361; EC 2.7.10.1]
* GRB2 (144223636): growth factor receptor-bound protein 2 [K04364]
* BRAF (144245731): B-Raf proto-oncogene serine/threonine-protein kinase [K04365; EC 2.7.11.1]
* RAF1 (144221159): RAF proto-oncogene serine/threonine-protein kinase [K04366; EC 2.7.11.1]
* MAP2K1 (144217272): mitogen-activated protein kinase kinase 1 [K04368; EC 2.7.12.2]
* MAP2K2 (144216943): mitogen-activated protein kinase kinase 2 [K04369; EC 2.7.12.2]
* MAPK1 (144216498): mitogen-activated protein kinase 1/3 [K04371; EC 2.7.11.24]
* MAPK3 (144228564): mitogen-activated protein kinase 1/3 [K04371; EC 2.7.11.24]
* MYC (144232069): Myc proto-oncogene protein [K04377]
* FOS (144220477): proto-oncogene protein c-fos [K04379]
* AXIN2 (144244984): axin 2 [K04385]
* TGFBR2 (144228822): TGF-beta receptor type-2 [K04388; EC 2.7.11.30]
* RAC1 (144227158): Ras-related C3 botulinum toxin substrate 1 [K04392]
* CASP9 (144241275): caspase 9 [K04399; EC 3.4.22.62]
* GADD45G (144227652): growth arrest and DNA-damage-inducible protein [K04402]
* GADD45B (144228684): growth arrest and DNA-damage-inducible protein [K04402]
* GADD45A (144241745): growth arrest and DNA-damage-inducible protein [K04402]
* MAPK9 (144216810): mitogen-activated protein kinase 8/9/10 (c-Jun N-terminal kinase) [K04440; EC 2.7.11.24]
* MAPK8 (144217028): mitogen-activated protein kinase 8/9/10 (c-Jun N-terminal kinase) [K04440; EC 2.7.11.24]
* MAPK10 (144232328): mitogen-activated protein kinase 8/9/10 (c-Jun N-terminal kinase) [K04440; EC 2.7.11.24]
* JUN (144234782): transcription factor AP-1 [K04448]
* TP53 (144217086): tumor protein p53 [K04451]
* AKT3 (144229726): RAC serine/threonine-protein kinase [K04456; EC 2.7.11.1]
* AKT2 (144239761): RAC serine/threonine-protein kinase [K04456; EC 2.7.11.1]
* AKT1 (144241842): RAC serine/threonine-protein kinase [K04456; EC 2.7.11.1]
* TCF7L2 (144244218): transcription factor 7-like 2 [K04491]
* SMAD2 (144242736): mothers against decapentaplegic homolog 2 [K04500]
* SMAD4 (144242617): mothers against decapentaplegic homolog 4 [K04501]
* CCND1 (144233558): G1/S-specific cyclin-D1 [K04503]
* RHOA (144242152): Ras homolog gene family, member A [K04513]
* TGFBR1 (144225018): TGF-beta receptor type-1 [K04674; EC 2.7.11.30]
* RPS6KB1 (144216295): ribosomal protein S6 kinase beta [K04688; EC 2.7.11.1]
* RPS6KB2 (144237705): ribosomal protein S6 kinase beta [K04688; EC 2.7.11.1]
* CDKN1A (144224071): cyclin-dependent kinase inhibitor 1A [K06625]
* DCC (144242593): deleted in colorectal carcinoma [K06765]
* MTOR (144231382): serine/threonine-protein kinase mTOR [K07203; EC 2.7.11.1]
* KRAS (144240285): GTPase KRas [K07827]
* NRAS (144233955): GTPase NRas [K07828]
* RALA (144245762): Ras-related protein Ral-A [K07834]
* RALB (144224352): Ras-related protein Ral-B [K07835]
* RAC2 (144229951): Ras-related C3 botulinum toxin substrate 2 [K07860]
* RALGDS (144235037): ral guanine nucleotide dissociation stimulator [K08732]
* APPL1 (144241938): DCC-interacting protein 13 alpha [K08733]
* MLH1 (144223536): DNA mismatch repair protein MLH1 [K08734]
* MSH2 (144219264): DNA mismatch repair protein MSH2 [K08735]
* MSH3 (144228079): DNA mismatch repair protein MSH3 [K08736]
* MSH6 (144219295): DNA mismatch repair protein MSH6 [K08737]
* ARAF (144230566): A-Raf proto-oncogene serine/threonine-protein kinase [K08845; EC 2.7.11.1]
* AREG (144220909): amphiregulin [K09782]
* EREG (144220534): epiregulin [K09784]
* BBC3 (144217575): Bcl-2-binding component 3 [K10132]
* DDB2 (144234150): DNA damage-binding protein 2 [K10140]
* TGFB1 (144239726): transforming growth factor beta-1 [K13375]
* TGFB2 (144227769): transforming growth factor beta-2 [K13376]
* TGFB3 (144220503): transforming growth factor beta-3 [K13377]
* BAK1 (144223972): Bcl-2 homologous antagonist/killer [K14021]
* BCL2L11 (144239379): Bcl-2-like protein 11 [K16341]
* SMAD3 (144217207): mothers against decapentaplegic homolog 3 [K23605]
